Pathway: Lysine biosynthesis - Acetivibrio saccincola
KEGG pathway hsc00300
Organism: Acetivibrio saccincola (Prokaryotes > Bacteria > Clostridia > Acetivibrio)
The steps and any description are KEGG's general ones. This genome's genes are matched to them by orthology.
Class: Metabolism > Amino acid metabolism

Lysine biosynthesis, DAP dehydrogenase pathway, aspartate => lysine (module M00526, complete in this genome):
1) L-Aspartate => 4-Phospho-L-aspartate. ATP + L-Aspartate <=> ADP + 4-Phospho-L-aspartate (R00480, EC 2.7.2.4). Catalysed by aspartate kinase: yclM (HVS_12390).
2) 4-Phospho-L-aspartate => L-Aspartate 4-semialdehyde. L-Aspartate 4-semialdehyde + Orthophosphate + NADP+ <=> 4-Phospho-L-aspartate + NADPH + H+ (R02291, EC 1.2.1.11). Catalysed by aspartate-semialdehyde dehydrogenase: asd (HVS_09150).
3) L-Aspartate 4-semialdehyde => (2S,4S)-4-Hydroxy-2,3,4,5-tetrahydrodipicolinate. L-Aspartate 4-semialdehyde + Pyruvate <=> (2S,4S)-4-Hydroxy-2,3,4,5-tetrahydrodipicolinate + H2O (R10147, EC 4.3.3.7). Catalysed by 4-hydroxy-tetrahydrodipicolinate synthase: dapA (HVS_09145).
4) (2S,4S)-4-Hydroxy-2,3,4,5-tetrahydrodipicolinate => 2,3,4,5-Tetrahydrodipicolinate. 2,3,4,5-Tetrahydrodipicolinate + NAD+ + H2O <=> (2S,4S)-4-Hydroxy-2,3,4,5-tetrahydrodipicolinate + NADH + H+ (R04198, EC 1.17.1.8). Catalysed by 4-hydroxy-tetrahydrodipicolinate reductase: dapB (HVS_09140). Alternatively: 2,3,4,5-Tetrahydrodipicolinate + NADP+ + H2O <=> (2S,4S)-4-Hydroxy-2,3,4,5-tetrahydrodipicolinate + NADPH + H+ (R04199, EC 1.17.1.8). Catalysed by 4-hydroxy-tetrahydrodipicolinate reductase: dapB.
5) 2,3,4,5-Tetrahydrodipicolinate => L-2-Amino-6-oxoheptanedioate. L-2-Amino-6-oxoheptanedioate <=> 2,3,4,5-Tetrahydrodipicolinate + H2O (R04336). Non-enzymatic.
6) L-2-Amino-6-oxoheptanedioate <=> meso-2,6-Diaminoheptanedioate. meso-2,6-Diaminoheptanedioate + NADP+ + H2O <=> L-2-Amino-6-oxoheptanedioate + Ammonia + NADPH + H+ (R02755, EC 1.4.1.16). Catalysed by diaminopimelate dehydrogenase: ddh (HVS_16175).
7) meso-2,6-Diaminoheptanedioate => L-Lysine. meso-2,6-Diaminoheptanedioate <=> L-Lysine + CO2 (R00451, EC 4.1.1.20). Catalysed by diaminopimelate decarboxylase: lysA (HVS_09620).

Further reactions:
N-Succinyl-2-L-amino-6-oxoheptanedioate <=> N-Succinyl-LL-2,6-diaminoheptanedioate. N-Succinyl-LL-2,6-diaminoheptanedioate + 2-Oxoglutarate <=> N-Succinyl-2-L-amino-6-oxoheptanedioate + L-Glutamate (R04475, EC 2.6.1.17). Catalysed by acetylornithine/N-succinyldiaminopimelate aminotransferase: argD (HVS_14605).
meso-2,6-Diaminoheptanedioate => UDP-N-acetylmuramoyl-L-alanyl-gamma-D-glutamyl-meso-2,6-diaminopimelate. ATP + UDP-N-acetylmuramoyl-L-alanyl-D-glutamate + meso-2,6-Diaminoheptanedioate <=> ADP + Orthophosphate + UDP-N-acetylmuramoyl-L-alanyl-gamma-D-glutamyl-meso-2,6-diaminopimelate (R02788, EC 6.3.2.13). Catalysed by UDP-N-acetylmuramoyl-L-alanyl-D-glutamate--2,6-diaminopimelate ligase: murE (HVS_10605).
UDP-N-acetylmuramoyl-L-alanyl-gamma-D-glutamyl-meso-2,6-diaminopimelate => UDP-N-acetylmuramoyl-L-alanyl-D-glutamyl-6-carboxy-L-lysyl-D-alanyl-D-alanine. ATP + UDP-N-acetylmuramoyl-L-alanyl-gamma-D-glutamyl-meso-2,6-diaminopimelate + D-Alanyl-D-alanine <=> ADP + Orthophosphate + UDP-N-acetylmuramoyl-L-alanyl-D-glutamyl-6-carboxy-L-lysyl-D-alanyl-D-alanine (R04617, EC 6.3.2.10). Catalysed by UDP-N-acetylmuramoyl-tripeptide--D-alanyl-D-alanine ligase: murF (HVS_10600).
L-Homoserine <=> L-Aspartate 4-semialdehyde. L-Homoserine + NAD+ <=> L-Aspartate 4-semialdehyde + NADH + H+ (R01773, EC 1.1.1.3). Catalysed by homoserine dehydrogenase: hom (HVS_12395).
L-Homoserine <=> L-Aspartate 4-semialdehyde. L-Homoserine + NADP+ <=> L-Aspartate 4-semialdehyde + NADPH + H+ (R01775, EC 1.1.1.3). Catalysed by homoserine dehydrogenase: hom.

Modules complete in this genome:
Lysine biosynthesis, DAP dehydrogenase pathway, aspartate => lysine (M00526)
